Organism: Pseudomonas saudiphocaensis. Proteins placed by automatic annotation (unreviewed entries).

Sub-pathway: L-seryl-tRNA(Sec) from L-serine and tRNA(Sec)
Step 1 of 1: serine--tRNA ligase (EC 6.1.1.11). Genes: serS (BN1079_00448, A0A078LS24)
  tRNA(Sec) + L-serine + ATP = L-seryl-tRNA(Sec) + AMP + diphosphate + H(+) [RHEA:42580]
  tRNA(Ser) + L-serine + ATP = L-seryl-tRNA(Ser) + AMP + diphosphate + H(+) [RHEA:12292]

Sub-pathway: selenocysteinyl-tRNA(Sec) from L-seryl-tRNA(Sec) (bacterial route)
Step 1 of 1: L-seryl-tRNA(Sec) selenium transferase (EC 2.9.1.1). Genes: selA (BN1079_02739, A0A078LVZ1)
  L-seryl-tRNA(Sec) + selenophosphate + H(+) = L-selenocysteinyl-tRNA(Sec) + phosphate [RHEA:22728]

Pathway: selenocysteinyl-tRNA(Sec) biosynthesis (aminoacyl-trna biosynthesis) in Pseudomonas saudiphocaensis.
